RNA biosynthesis > RNA polymerase II-dependent transcription > transcription co-activation > TFIId complex > component TAF4
Digitaria exilis, MapMan bin assignment (PLAZA 5.0)

Identifier: 15.3.4.2.4
Parent bin: RNA biosynthesis > RNA polymerase II-dependent transcription > transcription co-activation > TFIId complex

Genes assigned to this bin (8):
- Dexi6A01G0019960
- Dexi9A01G0031600
- Dexi9B01G0030450
- Dexi6B01G0019020
- Dexi6A01G0019970
- DexiUA01G0026590
- DexiUA01G0025050
- Dexi6B01G0019030
